Citric Acid Cycle in Pacificimonas flava JLT2015
Subsystem of EMBL GEMs Pacificimonas flava JLT2015, a genome-scale metabolic model of Pacificimonas flava JLT2015. It holds 9 reactions and 8 genes.
The model file names no subsystems; reactions are grouped by the subsystem or pathway that their identifiers have in BiGG, VMH, KEGG or MetaCyc, so a group may be only a fragment of its pathway.

1. Oxoglutarate dehydrogenase (dihydrolipoamide S-succinyltransferase) (AKGDb), EC 2.3.1.61
   CoA + S Succinyldihydrolipoamide -> Succinyl-CoA + Dihydrolipoamide  (cytosol)
   Genes: WP_008601996.1

2. Succinyl-CoA synthetase (ADP-forming) (SUCOAS), EC 6.2.1.5
   ATP + CoA + Succinate <-> ADP + Phosphate + Succinyl-CoA  (cytosol)
   Genes: WP_008601984.1 and WP_008601987.1

3. Fumarase (FUM), EC 4.2.1.2
   Fumarate + H2O <-> L-Malate  (cytosol)
   Genes: WP_008601142.1

4. Malate dehydrogenase (MDH), EC 1.1.1.37
   L-Malate + NAD+ <-> H+ + NADH + Oxaloacetate  (cytosol)
   Genes: WP_008601982.1

5. Citrate synthase (CS), EC 2.3.3.3
   Acetyl-CoA + H2O + Oxaloacetate -> Citrate + CoA + H+  (cytosol)
   Genes: WP_008599978.1

6. Aconitase (ACONT), EC 4.2.1.3
   Citrate <-> Isocitrate  (cytosol)
   Genes: WP_008601289.1

7. Aconitase (half-reaction B, Isocitrate hydro-lyase) (ACONTb), EC 4.2.1.3
   Cis-Aconitate + H2O <-> Isocitrate  (cytosol)
   Genes: WP_008601289.1

8. Isocitrate dehydrogenase (NADP) (ICDHyr), EC 1.1.1.42
   Isocitrate + NADP+ <-> 2-Oxoglutarate + CO2 + NADPH  (cytosol)
   Genes: WP_008602459.1

9. Aconitase (half-reaction A, Citrate hydro-lyase) (ACONTa), EC 4.2.1.3
   Citrate <-> Cis-Aconitate + H2O  (cytosol)
   Genes: WP_008601289.1